L-isoleucine biosynthesis in Campylobacter geochelonis

Class: Amino-acid biosynthesis. Proteins placed by automatic annotation (unreviewed entries).

Sub-pathway: 2-oxobutanoate from L-threonine
Step 1 of 1: L-serine ammonia-lyase (EC 4.3.1.17). Genes: ilvA (ERS672216_01458, A0A128EHR7)
  L-serine = pyruvate + NH4(+) [RHEA:19169]

Sub-pathway: L-isoleucine from 2-oxobutanoate
Step 1 of 4: acetolactate synthase (EC 2.2.1.6). Genes: ilvB (ERS672216_01284, A0A128EIN0), ilvH (ERS672216_01283, A0A128ER58)
  2 pyruvate + H(+) = (2S)-2-acetolactate + CO2 [RHEA:25249]
Step 2 of 4: ketol-acid reductoisomerase (NADP(+)) (EC 1.1.1.86); ketol-acid reductoisomerase [NAD(P)(+)] (EC 1.1.1.383). Genes: ilvC (ERS672216_00743, A0A128EDZ8)
  (2R)-2,3-dihydroxy-3-methylbutanoate + NADP(+) = (2S)-2-acetolactate + NADPH + H(+) [RHEA:22068]
  (2R,3R)-2,3-dihydroxy-3-methylpentanoate + NADP(+) = (S)-2-ethyl-2-hydroxy-3-oxobutanoate + NADPH + H(+) [RHEA:13493]
Step 3 of 4: dihydroxy-acid dehydratase (EC 4.2.1.9). Genes: ilvD (ERS672216_00344, A0A128ED36)
  (2R)-2,3-dihydroxy-3-methylbutanoate = 3-methyl-2-oxobutanoate + H2O [RHEA:24809]
  (2R,3R)-2,3-dihydroxy-3-methylpentanoate = (S)-3-methyl-2-oxopentanoate + H2O [RHEA:27694]
Step 4 of 4: branched-chain-amino-acid transaminase (EC 2.6.1.42). Genes: ilvE (ERS672216_00139, A0A128ECV4)
  L-isoleucine + 2-oxoglutarate = (S)-3-methyl-2-oxopentanoate + L-glutamate [RHEA:24801]
  L-leucine + 2-oxoglutarate = 4-methyl-2-oxopentanoate + L-glutamate [RHEA:18321]
  L-valine + 2-oxoglutarate = 3-methyl-2-oxobutanoate + L-glutamate [RHEA:24813]
